Organism: Oceanospirillum linum. Proteins placed by automatic annotation (unreviewed entries).

Member: dTDP-4-dehydrorhamnose reductase (EC 1.1.1.133). Genes: BTA35_0215145 (A0A1T1H8F0), BTA35_0208100 (A0A1T1HAX5)
  dTDP-beta-L-rhamnose + NADP(+) = dTDP-4-dehydro-beta-L-rhamnose + NADPH + H(+) [RHEA:21796]

Pathway: LPS O-antigen biosynthesis (bacterial outer membrane biogenesis) in Oceanospirillum linum.
